# Tryptophan metabolism - Mucilaginibacter robiniae
KEGG pathway mrob00380
Organism: Mucilaginibacter robiniae (Prokaryotes > Bacteria > Bacteroidota > Mucilaginibacter)
Projected from a reference pathway through KEGG orthologs, so not all of it need apply to this organism.
Class: Metabolism > Amino acid metabolism

## Reactions
- 3-Hydroxy-L-kynurenine => 3-Hydroxyanthranilate. 3-Hydroxy-L-kynurenine + H2O <=> 3-Hydroxyanthranilate + L-Alanine (R02668, EC 3.7.1.3). Catalysed by kynureninase: kynU (HH214_20270).
- 3-Hydroxyanthranilate => Cinnavalininate. 2 3-Hydroxyanthranilate + 4 Oxygen <=> Cinnavalininate + 2 Superoxide + 2 Hydrogen peroxide + 2 H+ (R02670, EC 1.11.1.6). Catalysed by catalase: HH214_01980, HH214_16925.
- (Indol-3-yl)acetamide => Indole-3-acetate. (Indol-3-yl)acetamide + H2O <=> Indole-3-acetate + Ammonia (R03096, EC 3.5.1.4). Catalysed by amidase: HH214_01525.
- 3-Indoleacetonitrile => Indole-3-acetate. 3-Indoleacetonitrile + 2 H2O <=> Indole-3-acetate + Ammonia (R03093, EC 3.5.5.1). Catalysed by nitrilase: HH214_14100.
- L-Formylkynurenine => Formylanthranilate. L-Formylkynurenine + H2O <=> Formylanthranilate + L-Alanine (R03936, EC 3.7.1.3). Catalysed by kynureninase: kynU.
- L-Kynurenine => Anthranilate. L-Kynurenine + H2O <=> Anthranilate + L-Alanine (R00987, EC 3.7.1.3). Catalysed by kynureninase: kynU.
- 2-Oxoadipate => Glutaryl-CoA. 2-Oxoadipate + CoA + NAD+ <=> Glutaryl-CoA + CO2 + NADH + H+ (R01933, EC 1.2.1.-). Catalysed by dihydrolipoyl dehydrogenase: lpdA (HH214_17040), lpdA (HH214_18080); 2-oxoglutarate dehydrogenase E2 component (dihydrolipoamide succinyltransferase): odhB (HH214_03205), HH214_19165.
